Organism: Duffyella gerundensis AR, genome GCF_020342335.1 (Gammaproteobacteria); 11 of 21 orthologous groups of one pathway present.

- SUI1, Translation initiation factor 1 (eIF-1/SUI1) (COG0023): J9874_RS07290 (WP_225701638.1, 107 aa)
- TufA, Translation elongation factor EF-Tu, a GTPase (COG0050): J9874_RS00960 (WP_187488813.1, 394 aa), J9874_RS15335 (WP_067427337.1, 394 aa)
- Pth, Peptidyl-tRNA hydrolase (COG0193; EC 3.1.1.29): J9874_RS08965 (WP_067430050.1, 196 aa)
  an N-acyl-L-alpha-aminoacyl-tRNA + H2O = an N-acyl-L-amino acid + a tRNA + H(+)
- PrfA, Protein chain release factor RF1 (COG0216): J9874_RS08930 (WP_067430074.1, 360 aa)
- Efp, Translation elongation factor P (EF-P)/translation initiation factor 5A (eIF-5A) (COG0231): J9874_RS01670 (WP_034891518.1, 188 aa), J9874_RS05005 (WP_067432283.1, 190 aa)
- Tsf, Translation elongation factor EF-Ts (COG0264): J9874_RS13045 (WP_067428101.1, 282 aa)
- InfC, Translation initiation factor IF-3 (COG0290): J9874_RS08655 (WP_067430238.1, 183 aa)
- FusA, Translation elongation factor EF-G, a GTPase (COG0480): J9874_RS15340 (WP_067427335.1, 704 aa)
- InfB, Translation initiation factor IF-2, a GTPase (COG0532): J9874_RS14595 (WP_067427570.1, 899 aa)
- PrfB, Protein chain release factor PrfB (COG1186): J9874_RS02815 (WP_157883892.1, 365 aa), J9874_RS12930 (WP_067428137.1, 136 aa)
- PrfC, Peptide chain release factor RF-3 (COG4108): J9874_RS13900 (WP_209500601.1, 529 aa)
Not found in this genome: InfA (COG0361), SUI2 (COG1093), GCD2 (COG1184), eRF1 (COG1503), GCD7 (COG1601), TIF6 (COG1976), EFB1 (COG2092), SelB (COG3276), TEF1 (COG5256), GCD11 (COG5257)

Pathway or system: Translation factors.
